Organism: Aquilegia oxysepala
Source: MapMan bin assignment (PLAZA 5.0)

Genes assigned to this bin (1):
- Aqoxy5G01527

MapMan bin: Amino acid metabolism > degradation > lysine > D-2-hydroxyglutarate dehydrogenase
Identifier: 4.2.4.4
Parent bin: Amino acid metabolism > degradation > lysine
